A KEGG organism pathway
Organism: Syntrophotalea acetylenica (Prokaryotes > Bacteria > Thermodesulfobacteriota > Syntrophotalea)
Projected from a reference pathway through KEGG orthologs, so not all of it need apply to this organism.

[Reactions]
Succinate semialdehyde => Succinate. Succinate semialdehyde + NAD+ + H2O <=> Succinate + NADH + H+ (R00713, EC 1.2.1.16). Catalysed by succinate-semialdehyde dehydrogenase / glutarate-semialdehyde dehydrogenase: A6070_09920.
Succinate semialdehyde => Succinate. Succinate semialdehyde + NADP+ + H2O <=> Succinate + NADPH + H+ (R00714, EC 1.2.1.16, 1.2.1.79). Catalysed by succinate-semialdehyde dehydrogenase / glutarate-semialdehyde dehydrogenase: A6070_09920.
Succinate <=> Fumarate. Quinone + Succinate <=> Hydroquinone + Fumarate (R02164, EC 1.3.5.1). Catalysed by succinate dehydrogenase flavoprotein subunit: sdhA (A6070_13720); succinate dehydrogenase iron-sulfur subunit: A6070_13725; succinate dehydrogenase cytochrome b subunit: A6070_13715.
Pyruvate => (S)-2-Acetolactate. (S)-2-Acetolactate + CO2 <=> 2 Pyruvate (R00226, EC 2.2.1.6). Catalysed by acetolactate synthase I/II/III large subunit: A6070_08290, A6070_09495, A6070_14230; acetolactate synthase I/III small subunit: A6070_08285.
(R)-Acetoin <=> (R,R)-Butane-2,3-diol. (R,R)-Butane-2,3-diol + NAD+ <=> (R)-Acetoin + NADH + H+ (R02946, EC 1.1.1.4). Catalysed by (R,R)-butanediol dehydrogenase / meso-butanediol dehydrogenase / diacetyl reductase: A6070_01690; meso-butanediol dehydrogenase / (S,S)-butanediol dehydrogenase / diacetyl reductase: A6070_01710, A6070_13875.
Diacetyl => (R)-Acetoin. (R)-Acetoin + NAD+ <=> Diacetyl + NADH + H+ (R02855, EC 1.1.1.303). Catalysed by (R,R)-butanediol dehydrogenase / meso-butanediol dehydrogenase / diacetyl reductase: A6070_01690; meso-butanediol dehydrogenase / (S,S)-butanediol dehydrogenase / diacetyl reductase: A6070_01710, A6070_13875.
Diacetyl => (S)-Acetoin. Diacetyl + NADH + H+ <=> (S)-Acetoin + NAD+ (R09078, EC 1.1.1.304). Catalysed by meso-butanediol dehydrogenase / (S,S)-butanediol dehydrogenase / diacetyl reductase: A6070_01710, A6070_13875.
(S)-Acetoin <=> (S,S)-Butane-2,3-diol. (S,S)-Butane-2,3-diol + NAD+ <=> (S)-Acetoin + NADH + H+ (R03707, EC 1.1.1.76). Catalysed by meso-butanediol dehydrogenase / (S,S)-butanediol dehydrogenase / diacetyl reductase: A6070_01710, A6070_13875.
Pyruvate => Acetyl-CoA. 2 Reduced ferredoxin + Acetyl-CoA + CO2 + 2 H+ <=> 2 Oxidized ferredoxin + Pyruvate + CoA (R01196, EC 1.2.7.1, 1.2.7.11). Catalysed by pyruvate ferredoxin oxidoreductase alpha subunit: A6070_04930; pyruvate ferredoxin oxidoreductase beta subunit: A6070_04935; pyruvate ferredoxin oxidoreductase gamma subunit: A6070_04925; 2-oxoglutarate/2-oxoacid ferredoxin oxidoreductase subunit alpha: A6070_09540, A6070_10130; 2-oxoglutarate/2-oxoacid ferredoxin oxidoreductase subunit beta: A6070_07440, A6070_09535, A6070_10135.
Butanal => Butanoyl-CoA. Butanal + CoA + NAD+ <=> Butanoyl-CoA + NADH + H+ (R01172, EC 1.2.1.10). Catalysed by acetaldehyde dehydrogenase / alcohol dehydrogenase: A6070_02230, A6070_04965, A6070_10745.
Butanoic acid <=> Butanoylphosphate. ATP + Butanoic acid <=> ADP + Butanoylphosphate (R01688, EC 2.7.2.7). Catalysed by butyrate kinase: A6070_10755, A6070_14000.
(S)-3-Hydroxybutanoyl-CoA <=> Acetoacetyl-CoA. (S)-3-Hydroxybutanoyl-CoA + NADP+ <=> Acetoacetyl-CoA + NADPH + H+ (R01976, EC 1.1.1.157). Catalysed by 3-hydroxybutyryl-CoA dehydrogenase: A6070_01795.
meso-2,3-Butanediol <=> (S)-Acetoin. meso-2,3-Butanediol + NAD+ <=> (S)-Acetoin + NADH + H+ (R10504, EC 1.1.1.-). Catalysed by (R,R)-butanediol dehydrogenase / meso-butanediol dehydrogenase / diacetyl reductase: A6070_01690.
meso-2,3-Butanediol <=> (R)-Acetoin. meso-2,3-Butanediol + NAD+ <=> (R)-Acetoin + NADH + H+ (R10505, EC 1.1.1.-). Catalysed by meso-butanediol dehydrogenase / (S,S)-butanediol dehydrogenase / diacetyl reductase: A6070_01710, A6070_13875.

[Compounds on the reference map, across all species]
Pyruvate; Acetyl-CoA; L-Glutamate; 2-Oxoglutarate; Succinate; Succinyl-CoA; Fumarate; Methanol; Butanoyl-CoA; Acetoacetate; Acetone; Succinate semialdehyde; Butanoic acid; Acetoacetyl-CoA; 4-Aminobutanoate; (S)-3-Hydroxy-3-methylglutaryl-CoA; (R)-Malate; Diacetyl; (R)-Acetoin; Crotonoyl-CoA; 4-Hydroxybutanoic acid; (R)-3-Hydroxybutanoate; (S)-3-Hydroxybutanoyl-CoA; Maleic acid; Butanal; (S)-Acetoin; Propan-2-ol; Vinylacetyl-CoA; Glutaconyl-1-CoA; Butanoylphosphate; 2-Hydroxyglutarate; (R,R)-Butane-2,3-diol; (S,S)-Butane-2,3-diol; 2-Hydroxyglutaryl-CoA; (R)-3-Hydroxybutanoyl-CoA; (R)-3-((R)-3-Hydroxybutanoyloxy)butanoate; (S)-2-Acetolactate; 1-Butanol; Poly-beta-hydroxybutyrate; 3-Butynoate; 3-Butyn-1-al; 3-Butyn-1-ol; 4-Hydroxybutyryl-CoA; Methyl acetate; meso-2,3-Butanediol; Propane; Butane

This pathway is Butanoate metabolism - Syntrophotalea acetylenica.
KEGG pathway pace00650
Class: Metabolism > Carbohydrate metabolism

[Related pathways]
Glycolysis / Gluconeogenesis; Citrate cycle (TCA cycle); Alanine, aspartate and glutamate metabolism; Arginine and proline metabolism; Pyruvate metabolism; Vitamin B6 metabolism
